AGORA2 Ruminococcus bromii ERR2221220, a genome-scale metabolic model of Ruminococcus bromii ERR2221220: subsystems with one or two reactions

Purine catabolism
1. 5aizc decarboxylase (5AIZCDC), EC 4.1.1.21
   5-amino-1-(5-phospho-D-ribosyl)imidazole-4-carboxylate + H+ => 5-amino-1-(5-phospho-D-ribosyl)imidazole + CO2  (cytosol)
   Genes: (ERR2221220.contigs.RAST.CDS.2237 and unknown gene) or ERR2221220.contigs.RAST.CDS.2237
2. Xanthine phosphoribosyltransferase, reversible (XPPTr), EC 2.4.2.22, 2.4.2.8
   Diphosphate + Xanthosine 5-phosphate <=> 5-Phospho-alpha-D-ribose 1-diphosphate + Xanthine  (cytosol)
   Genes: ERR2221220.contigs.RAST.CDS.1155 or ERR2221220.contigs.RAST.CDS.261

Fatty acid oxidation
1. Acetyl Coenzyme A Acp Transacylase (ACOATA), EC 2.3.1.38
   acyl carrier protein + Acetyl-CoA <=> Acetyl-ACP + CoA  (cytosol)
   Genes: (ERR2221220.contigs.RAST.CDS.878 or ERR2221220.contigs.RAST.CDS.1962 or ERR2221220.contigs.RAST.CDS.1876) and unknown gene
2. Malonyl Coenzyme A-Acp Transacylase (MCOATA), EC 2.3.1.85
   acyl carrier protein + Malonyl-CoA <=> CoA + Malonyl-[acyl-carrier protein]  (cytosol)
   Genes: ERR2221220.contigs.RAST.CDS.876

Biotin metabolism
1. adenosylmethionine-8-amino-7-oxononanoate transaminase (AMAOTr), EC 2.6.1.62
   8-Amino-7-oxononanoate + S-Adenosyl-L-methionine <=> S-Adenosyl-4-methylthio-2-oxobutanoate + 7,8-Diaminononanoate  (cytosol)
   Genes: ERR2221220.contigs.RAST.CDS.262
2. biotin-carboxyl-carrier-protein:carbon-dioxide ligase (ADP-forming) (BTNCLi)
   Holocarboxylase (biotin covalent bound to Lys residue of apoC) + ATP + Bicarbonate => ADP + Carboxybiotin-carboxyl-carrier protein + H+ + phosphate  (cytosol)
   Genes: ERR2221220.contigs.RAST.CDS.879 and ERR2221220.contigs.RAST.CDS.1409 and unknown gene and ERR2221220.contigs.RAST.CDS.881

Glutathione metabolism
1. Alanyl Aminopeptidase (Cys-Gly) (AMPTASECG), EC 3.4.11.1, 3.4.11.2, 3.4.11.23, 3.4.13.-, 3.4.13.18
   L-cysteinylglycine + H2O => L-cysteine + Glycine  (cytosol)
   Genes: (ERR2221220.contigs.RAST.CDS.1073 or ERR2221220.contigs.RAST.CDS.2129) or ERR2221220.contigs.RAST.CDS.2089

Beta-alanine metabolism
1. Aspartate 1-Decarboxylase (ASP1DC), EC 4.1.1.11, 4.1.1.15
   L-aspartate + H+ => beta-alanine + CO2  (cytosol)

Benzoate degradation
1. 4-carboxymuconolactone decarboxylase (CMLDC), EC 4.1.1.44
   2-Carboxy-2,5-dihydro-5-oxofuran-2-acetate + H+ => 5-Oxo-4,5-dihydrofuran-2-acetate + CO2  (cytosol)
   Genes: ERR2221220.contigs.RAST.CDS.776 or ERR2221220.contigs.RAST.CDS.335

Pyrimidine catabolism
1. DCMP Deaminase (DCMPDA), EC 3.5.4.12
   dCMP + H2O + H+ <=> dUMP + Ammonium  (cytosol)
   Genes: ERR2221220.contigs.RAST.CDS.1328
2. DUTP Diphosphatase (DUTPDP), EC 3.6.1.-, 3.6.1.23, 3.6.1.9
   dUTP + H2O => dUMP + H+ + Diphosphate  (cytosol)
   Genes: ERR2221220.contigs.RAST.CDS.1679

Fructose and mannose metabolism
1. D-Fructose 1-Phosphate D-Glyceraldehyde-3-Phosphate-Lyase (FBA2), EC 4.1.2.13
   D-Fructose 1-phosphate <=> Dihydroxyacetone phosphate + D-Glyceraldehyde  (cytosol)
   Genes: ERR2221220.contigs.RAST.CDS.1571
2. Phosphomannomutase (PMANM), EC 5.4.2.8
   D-Mannose 1-phosphate <=> D-Mannose 6-phosphate  (cytosol)
   Genes: ERR2221220.contigs.RAST.CDS.2052 or ERR2221220.contigs.RAST.CDS.75

Nucleotide sugar metabolism
1. Glucose-1-Phosphate Thymidylyltransferase (G1PTT), EC 2.7.7.24
   dTTP + D-Glucose 1-phosphate + H+ => dTDP-glucose(2-) + Diphosphate  (cytosol)
   Genes: ERR2221220.contigs.RAST.CDS.457
2. DTDPglucose 4, 6-Dehydratase (TDPGDH), EC 4.2.1.46
   dTDP-glucose(2-) => dTDP-4-dehydro-6-deoxy-alpha-D-glucose(2-) + H2O  (cytosol)
   Genes: ERR2221220.contigs.RAST.CDS.2048 or ERR2221220.contigs.RAST.CDS.1281 or ERR2221220.contigs.RAST.CDS.2221

tRNA Charging
1. glutamyl-tRNA reductase (GLUTRR), EC 1.2.1.70
   L-Glutamyl-tRNA(Glu) + H+ + NADPH => L-Glutamate 1-semialdehyde + NADP+ + tRNA (Glu)  (cytosol)
   Genes: ERR2221220.contigs.RAST.CDS.1893
2. Glutamyl-tRNA synthetase (GLUTRS), EC 6.1.1.17
   ATP + L-glutamate + tRNA (Glu) => AMP + L-Glutamyl-tRNA(Glu) + Diphosphate  (cytosol)
   Genes: ERR2221220.contigs.RAST.CDS.605

Tetrahydrobiopterin metabolism
1. GTP Cyclohydrolase I (GTPCI), EC 3.5.4.16
   GTP + H2O => 7,8-dihydroneopterin 3-triphosphate(4-) + Formate + H+  (cytosol)

Miscellaneous
1. Carboxylic Acid Dissociation (H2CO3D), EC 4.2.1.1
   CO2 + H2O <=> H+ + Bicarbonate  (cytosol)

Stickland reaction
1. L-isoleucine Stickland reaction, second step (ILE_ST)
   3-methyl-2-oxopentanoate + H2O + NAD+ => 2-methylbutyrate + CO2 + H+ + NADH  (cytosol)

Squalene and cholesterol synthesis
1. Isopentenyl-Diphosphate D-Isomerase (IPDDI), EC 5.3.3.2
   Isopentenyl diphosphate <=> Dimethylallyl diphosphate  (cytosol)

Glyoxylate and dicarboxylate metabolism
1. Phosphoglycolate Phosphatase (PGLYCP), EC 3.1.3.18
   2-phosphonatoglycolate(3-) + H2O => glycolate + phosphate  (cytosol)
   Genes: ERR2221220.contigs.RAST.CDS.857 or ERR2221220.contigs.RAST.CDS.1400
2. L(+)-tartrate dehydratase (TARTD), EC 4.2.1.32
   L-tartrate => H2O + Oxaloacetate  (cytosol)
   Genes: ERR2221220.contigs.RAST.CDS.1645 or ERR2221220.contigs.RAST.CDS.1646

CoA catabolism
1. Pantothenate amidohydrolase (PNTAH)
   H2O + (R)-Pantothenate <=> beta-alanine + (R)-Pantoate  (cytosol)

Oxidative phosphorylation
1. Inorganic Diphosphatase (PPA), EC 3.6.1.1
   H2O + Diphosphate => H+ + 2 phosphate  (cytosol)
   Genes: ERR2221220.contigs.RAST.CDS.1794

ROS detoxification
1. hydrogen peroxide reductase (thioredoxin) (THIORDXi), EC 1.11.1.7
   Hydrogen peroxide + Reduced thioredoxin => 2 H2O + Oxidized thioredoxin  (cytosol)
   Genes: ERR2221220.contigs.RAST.CDS.647 or ERR2221220.contigs.RAST.CDS.1903 or ERR2221220.contigs.RAST.CDS.67